# Penicillin and cephalosporin biosynthesis - Fulvia fulva
KEGG pathway ffu00311
Organism: Fulvia fulva (Eukaryotes > Fungi > Ascomycetes > Dothideomycetes)
Genes are placed on KEGG's reference pathway by orthology. The organism may not use every step.
Class: Metabolism > Biosynthesis of other secondary metabolites

Reactions:
Cephalosporin C => (7R)-7-(5-Carboxy-5-oxopentanoyl)aminocephalosporinate. Cephalosporin C + H2O + Oxygen <=> (7R)-7-(5-Carboxy-5-oxopentanoyl)aminocephalosporinate + Ammonia + Hydrogen peroxide (R07400, EC 1.4.3.3). Catalysed by D-amino-acid oxidase: CLAFUR5_05841, CLAFUR5_11024.

Other genes on the map:
CLAFUR5_14009: Acyl-coenzyme A:6-aminopenicillanic-acid-acyltransferase form [K19200]
